Organism: Trifolium pratense
Source: MapMan bin assignment (PLAZA 5.0)

Component Pex5 (2):
TPR.G16705, TPR.G8441

MapMan bin: Protein translocation > peroxisome > importomer translocation system > cargo-receptor system
Identifier: 23.4.1.1
Parent bin: Protein translocation > peroxisome > importomer translocation system
Child terms with annotated genes: Protein translocation > peroxisome > importomer translocation system > cargo-receptor system > component Pex5 (2)
